Glycolysis in Digitaria exilis

Class: Carbohydrate degradation. Proteins placed by automatic annotation (unreviewed entries).

Sub-pathway: D-glyceraldehyde 3-phosphate and glycerone phosphate from D-glucose
Step 1 of 4: hexokinase (EC 2.7.1.1). Genes: HU200_037169 (A0A835BND4)
  D-fructose + ATP = D-fructose 6-phosphate + ADP + H(+) [RHEA:16125]
Step 1 of 4: hexokinase (EC 2.7.1.1); glucokinase (EC 2.7.1.2). Genes: HU200_065480 (A0A834ZY38), HU200_055828 (A0A835AIR7), HU200_037288 (A0A835BCY9), HU200_026699 (A0A835BXJ4), HU200_030936 (A0A835C254), HU200_064791 (A0A835DY52), HU200_046223 (A0A835EF26), HU200_020664 (A0A835F0X1), HU200_018922 (A0A835F3Z8), HU200_019479 (A0A835KFR5), HU200_012078 (A0A835KKU2), HU200_011348 (A0A835KP60), HU200_008321 (A0A835KP62), HU200_000448 (A0A835KYG1)
  D-glucose + ATP = D-glucose 6-phosphate + ADP + H(+) [RHEA:17825]
  a D-hexose + ATP = a D-hexose 6-phosphate + ADP + H(+) [RHEA:22740]
  D-fructose + ATP = D-fructose 6-phosphate + ADP + H(+) [RHEA:16125]
Step 2 of 4: glucose-6-phosphate isomerase (EC 5.3.1.9). Genes: pgi (HU200_058619, A0A835ADE9), pgi (HU200_046463, A0A835AWU0), pgi (HU200_037786, A0A835BBF2), pgi (HU200_029651, A0A835BYF9), pgi (HU200_001100, A0A835L0Q4)
  alpha-D-glucose 6-phosphate = beta-D-fructose 6-phosphate [RHEA:11816]
Step 3 of 4: diphosphate--fructose-6-phosphate 1-phosphotransferase (EC 2.7.1.90). Genes: PFP-ALPHA (HU200_060041, A0A835AHA8), PFP-ALPHA (HU200_047682, A0A835AUA3), PFP-BETA (HU200_017451, A0A835F640), PFP-BETA (HU200_021580, A0A835KEZ5), PFP-BETA (HU200_004092, A0A835KSN1), PFP-ALPHA (HU200_002914, A0A835KYV1)
  beta-D-fructose 6-phosphate + diphosphate = beta-D-fructose 1,6-bisphosphate + phosphate + H(+) [RHEA:13613]
Step 3 of 4: 6-phosphofructokinase (EC 2.7.1.11). Genes: PFK (HU200_055834, A0A835ANM4), PFK (HU200_032208, A0A835BKI1), HU200_037269 (A0A835BL90), PFK (HU200_035762, A0A835BMN8), PFK (HU200_023730, A0A835C5G6), PFK (HU200_059861, A0A835DXX9), PFK (HU200_037504, A0A835EJX8), PFK (HU200_030930, A0A835EQB8), PFK (HU200_027581, A0A835ETK7), PFK (HU200_015254, A0A835FB37), PFK (HU200_012059, A0A835FFA7), PFK (HU200_003041, A0A835FUR2), PFK (HU200_021901, A0A835KBQ1), PFK (HU200_020679, A0A835KDP7), PFK (HU200_019462, A0A835KGY9), PFK (HU200_018931, A0A835KH88), PFK (HU200_005322, A0A835KUF0)
  beta-D-fructose 6-phosphate + ATP = beta-D-fructose 1,6-bisphosphate + ADP + H(+) [RHEA:16109]
Step 4 of 4: fructose-bisphosphate aldolase (EC 4.1.2.13). Genes: HU200_058808 (A0A835AH95), HU200_055356 (A0A835AJ53), HU200_029090 (A0A835BQB6), HU200_059632 (A0A835DZR4), HU200_060352 (A0A835E0F4), HU200_054243 (A0A835E744), HU200_020915 (A0A835F0P5), HU200_016911 (A0A835F825), HU200_019749 (A0A835KC66)
  beta-D-fructose 1,6-bisphosphate = D-glyceraldehyde 3-phosphate + dihydroxyacetone phosphate [RHEA:14729]

Sub-pathway: pyruvate from D-glyceraldehyde 3-phosphate
Step 3 of 5: phosphoglycerate mutase (2,3-diphosphoglycerate-dependent) (EC 5.4.2.11); phosphoglycerate mutase (2,3-diphosphoglycerate-independent) (EC 5.4.2.12). Genes: HU200_044946 (A0A835BCW2), HU200_025927 (A0A835C7R1), HU200_017836 (A0A835F4X0), HU200_004930 (A0A835FUU9), HU200_004110 (A0A835KVE9)
  (2R)-2-phosphoglycerate = (2R)-3-phosphoglycerate [RHEA:15901]
Step 5 of 5: pyruvate kinase (EC 2.7.1.40). Genes: HU200_067526 (A0A834ZZZ8), HU200_058016 (A0A835AAX9), HU200_056892 (A0A835ACE6), HU200_054411 (A0A835AMN6), HU200_045209 (A0A835AZZ7), HU200_044332 (A0A835B374), HU200_041965 (A0A835B5C6), HU200_036785 (A0A835BEH7), HU200_034650 (A0A835BGH8), HU200_030340 (A0A835BSA7), HU200_028291 (A0A835BWB2), HU200_047310 (A0A835ECV6), HU200_044924 (A0A835EGM9), HU200_029786 (A0A835ERM7), HU200_021255 (A0A835F087), HU200_016540 (A0A835F7M3), HU200_018755 (A0A835KG20), HU200_016538 (A0A835KIC1), HU200_006792 (A0A835KQD9), HU200_002032 (A0A835KVH3), HU200_000562 (A0A835KWP0), HU200_000398 (A0A835KXA1)
  pyruvate + ATP = phosphoenolpyruvate + ADP + H(+) [RHEA:18157]

Not placed at a step:
Other members. Genes: PFP-ALPHA (HU200_066977, A0A835A6S2), HU200_056340 (A0A835AH42), HU200_042228 (A0A835B2X1), HU200_044558 (A0A835BC81), HU200_025102 (A0A835C5W5), HU200_065053 (A0A835DVB1), PFP-ALPHA (HU200_062239, A0A835DYL7), PFP-ALPHA (HU200_028942, A0A835ETJ1), HU200_015161 (A0A835F9J1), PFP-ALPHA (HU200_017623, A0A835KFU1), PFP-ALPHA (HU200_007913, A0A835KS55)
